NADH dehydrogenase in Terribacillus goriensis MP602

Genome GCF_000725365.1 (Bacilli); 1 of 15 orthologous groups present.

- NuoL, Membrane H+-translocase/NADH:ubiquinone oxidoreductase subunit 5 (chain L)/Multisubunit Na+/H+ antiporter, MnhA subunit (COG1009; EC 7.1.1.2): GZ22_RS09235 (WP_038561510.1, 785 aa)
Not found in this genome: NuoB (COG0377), NuoD (COG0649), NuoK (COG0713), NuoA (COG0838), NuoJ (COG0839), NuoC (COG0852), NuoH (COG1005), NuoN (COG1007), NuoM (COG1008), NuoG (COG1034), NuoI (COG1143), NuoF (COG1894), NuoE (COG1905), NDUFA12 (COG3761)
